A KEGG organism pathway
Organism: Paraburkholderia phytofirmans PsJN (Prokaryotes > Bacteria > Betaproteobacteria > Paraburkholderia)
Derived from the reference map by orthology, which does not show that the pathway is active here.
Only part of this genome's gene assignments is listed here.

Reactions
* 4-Hydroxy-3-polyprenylbenzoate => 2-Polyprenylphenol. 2-Polyprenylphenol + CO2 <=> 4-Hydroxy-3-polyprenylbenzoate (R04985, EC 4.1.1.98). Catalysed by flavin prenyltransferase: Bphyt_3525, Bphyt_7139.
* 5-Methoxy-2-methyl-3-(all-trans-polyprenyl)benzene-1,4-diol => 3-Demethylubiquinol. 5-Methoxy-2-methyl-3-(all-trans-polyprenyl)benzene-1,4-diol + Reduced acceptor + Oxygen <=> 3-Demethylubiquinol + Acceptor + H2O (R12067, EC 1.14.99.60). Catalysed by 3-demethoxyubiquinol 3-hydroxylase: Bphyt_3480.
* Links 2-Polyprenyl-3-methyl-6-methoxy-1,4-benzoquinone and 2-Polyprenyl-3-methyl-5-hydroxy-6-methoxy-1,4-benzoquinone. 2-Polyprenyl-3-methyl-6-methoxy-1,4-benzoquinone + Reduced acceptor + Oxygen <=> 2-Polyprenyl-3-methyl-5-hydroxy-6-methoxy-1,4-benzoquinone + Acceptor + H2O (R08775, EC 1.14.13.-). Catalysed by 3-demethoxyubiquinol 3-hydroxylase: Bphyt_3480.
* 3-(4-Hydroxyphenyl)pyruvate => Homogentisate. 3-(4-Hydroxyphenyl)pyruvate + Oxygen <=> Homogentisate + CO2 (R02521, EC 1.13.11.27). Catalysed by 4-hydroxyphenylpyruvate dioxygenase: Bphyt_3671, Bphyt_6758.
* 4-Hydroxybenzoyl-CoA => 4-Hydroxybenzoate. 4-Hydroxybenzoyl-CoA + H2O <=> 4-Hydroxybenzoate + CoA (R01301, EC 3.1.2.23). Catalysed by 4-hydroxybenzoyl-CoA thioesterase: Bphyt_7163.

Name of this pathway: Ubiquinone and other terpenoid-quinone biosynthesis - Paraburkholderia phytofirmans PsJN
KEGG pathway bpy00130
Class: Metabolism > Metabolism of cofactors and vitamins

Modules complete in this genome
* Ubiquinone biosynthesis, prokaryotes, chorismate (+ polyprenyl-PP) => ubiquinol (M00117)
